7,8-dihydroneopterin triphosphate biosynthesis in Leptospira sarikeiensis

Class: Cofactor biosynthesis. Proteins placed by automatic annotation (unreviewed entries).

Sub-pathway: 7,8-dihydroneopterin triphosphate from GTP
Step 1 of 1: GTP cyclohydrolase I (EC 3.5.4.16). Genes: folE (EHQ64_14365, A0A4R9K4C0)
  GTP + H2O = 7,8-dihydroneopterin 3'-triphosphate + formate + H(+) [RHEA:17473]
